A KEGG organism pathway
Organism: Clavibacter michiganensis subsp. michiganensis (Prokaryotes > Bacteria > Actinomycetota > Clavibacter)
The steps and any description are KEGG's general ones. This genome's genes are matched to them by orthology.

[Reactions]
* Cephalosporin C => Deacetylcephalosporin C. Cephalosporin C + H2O <=> Deacetylcephalosporin C + Acetate (R03062, EC 3.1.1.41). Catalysed by cephalosporin-C deacetylase: CMM_0227.
* Penicillin => Penicilloic acid. Penicillin + H2O <=> Penicilloic acid (R06363, EC 3.5.2.6). Catalysed by beta-lactamase class A: blaC (CMM_2676), CMM_2818.

Name of this pathway: Penicillin and cephalosporin biosynthesis - Clavibacter michiganensis subsp. michiganensis
KEGG pathway cmi00311
Class: Metabolism > Biosynthesis of other secondary metabolites
